Carbamazepine Metabolism Pathway (SMP0125359, PW126906)

Organism: Homo sapiens
Category: Metabolic

Reactions among these elements
1. 2-Hydroxycarbamazepine => 2-Hydroxyiminostilbene; catalysed by Cytochrome P450 3A4 (CYP3A4)
2. Carbamazepine + Oxygen + NADPH + Hydrogen Ion => 3-Hydroxycarbamazepine + Water + NADPH; catalysed by Cytochrome P450 3A4 (CYP3A4), Cytochrome P450 2B6 (CYP2B6)
3. 3-Hydroxycarbamazepine + Oxygen + NADPH + Hydrogen Ion => 2,3-Dihydroxycarbamazepine + Water + NADP; catalysed by Cytochrome P450 2C19 (CYP2C19), Cytochrome P450 3A4 (CYP3A4), Cytochrome P450 3A5 (CYP3A5)
4. Carbamazepine + Oxygen + NADH + Hydrogen Ion => Carbamazepine-10,11-epoxide + Water + NAD; catalysed by Cytochrome P450 3A4 (CYP3A4), Cytochrome P450 3A5 (CYP3A5), Cytochrome P450 2C19 (CYP2C19)
5. Carbamazepine-10,11-epoxide + Water => 10,11-Dihydroxycarbamazepine; catalysed by Epoxide hydrolase 1 (EPHX1)

Proteins
Solute carrier family 22 member 1 (SLC22A1, O15245); Cytochrome P450 2B6 (CYP2B6, P20813); Cytochrome P450 1A2 (CYP1A2, P05177); Cytochrome P450 3A4 (CYP3A4, P08684); Alcohol dehydrogenase class-3 (ADH5, P11766); Epoxide hydrolase 1 (EPHX1, P07099); Cytochrome P450 3A5 (CYP3A5, P20815); Cytochrome P450 2C19 (CYP2C19, P33261); UDP-glucuronosyltransferase 2B7 (UGT2B7, P16662)

Compounds and other labels in the diagram
10,11-Dihydroxycarbamazepine; 2,3-Dihydroxycarbamazepine; 2-Hydroxycarbamazepine; 2-Hydroxyiminostilbene; 3-Hydroxycarbamazepine; Carbamazepine; Carbamazepine-10,11-epoxide; Carbamazepine-O-quinone; Carbamazepine 2,3-epoxide; Carbamazepine iminoquinone; Glucoronide; Glucuronide; Hydrogen Ion; NAD; NADH; NADP; NADPH; Oxygen; Uridine 5'-diphosphate; Uridine diphosphate glucuronic acid; Water

References
PMID 9539261, PMID 29126136, PMID 11470993, PMID 15190123, PMID 2573390, PMID 2575218, PMID 3755823, PMID 3462722, PMID 11181494, PMID 3460094, PMID 3267210, PMID 2818582, PMID 2679557, PMID 1446828, PMID 7835893, PMID 11058921, PMID 2891713, PMID 8569713, PMID 7811260, PMID 2732228, PMID 11950794, PMID 9732415, PMID 10022751